# Lipid metabolism > galactolipid and sulfolipid biosynthesis > galactolipid galactosyltransferase (SFR2)

Organism: Medicago truncatula
Source: MapMan bin assignment (PLAZA 5.0)

Genes assigned to this bin (1):
- Medtr4g122980

Identifier: 5.3.4
Parent bin: Lipid metabolism > galactolipid and sulfolipid biosynthesis
